Path2Models BMID000000142843: Reactions with no subsystem (part 8 of 8)
Organism: Burkholderia multivorans (strain ATCC 17616 / 249)
905 reactions and 951 genes.

788. MNXR20794_i
   H2O + (2S,4S)-2-methyl-2,4-dihydroxydihydrofuran-3-one ⇌ (2S,4S)-2-methyl-2,3,3,4-tetrahydroxytetrahydrofuran  (intracellular)

789. MNXR62124_i
   (S)-4,5-dihydroxypentane-2,3-dione ⇌ (2R,4S)-2-methyl-2,4-dihydroxydihydrofuran-3-one  (intracellular)

790. MNXR62125_i
   H2O + (2R,4S)-2-methyl-2,4-dihydroxydihydrofuran-3-one ⇌ (2R,4S)-2-methyltetrahydrofuran-2,3,3,4-tetrol  (intracellular)

791. (S)-4-Hydroxymandelate racemase (MNXR15580_i), EC 5.1.2.2
   (S)-4-hydroxymandelate ⇌ (R)-4-hydroxymandelate  (intracellular)
   Genes: MetaCyc_GIYO_6126_MONOMER or MetaCyc_GIYO_4917_MONOMER or MetaCyc_GIYO_5985_MONOMER

792. MNXR37688_i, EC 6.2.1.26
   ADP + phosphate + 4-(2'-carboxyphenyl)-4-oxobutyryl-CoA ⇌ CoA + 2-succinatobenzoate + ATP  (intracellular)
   Genes: MetaCyc_GIYO_4193_MONOMER or MetaCyc_GIYO_2520_MONOMER

793. MNXR62109_i, EC 3.7.1.-
   H(+) + 5-dehydro-2-deoxy-D-gluconate ⇌ H(+) + 3D-3,5/4-trihydroxycyclohexane-1,2-dione + H2O  (intracellular)

794. MNXR56795_i, EC 4.2.1.44
   H(+) + 3D-3,5/4-trihydroxycyclohexane-1,2-dione + H2O ⇌ 2D-2,3,5/4,6-pentahydroxycyclohexanone  (intracellular)
   Genes: MetaCyc_GIYO_1355_MONOMER

795. MNXR49853_i, EC 3.4.-.-
   H2O + peptidoglycan D-alanyl-DAP crosslink ⇌ peptidoglycan tetrapeptide, glycan chain 1 + peptidoglycan tetrapeptide, glycan chain 2  (intracellular)
   Genes: MetaCyc_GIYO_2115_MONOMER

796. MNXR24436_i, EC 3.1.3.12
   trehalose-trans-keto-mono-mycolate + phosphate ⇌ 6-O-trans-keto-mycolyl-trehalose-6-phosphate + H2O  (intracellular)
   Genes: MetaCyc_GIYO_1097_MONOMER

797. MNXR63859_i, EC 3.1.11.5
   double-stranded DNA ⇌ a 5'-phosphooligonucleotide  (intracellular)
   Genes: MetaCyc_GIYO_1155_MONOMER or MetaCyc_GIYO_1156_MONOMER or MetaCyc_GIYO_1157_MONOMER

798. MNXR24435_i, EC 3.1.3.12
   trehalose-cis-keto-mono-mycolate + phosphate ⇌ 6-O-cis-keto-mycolyl-trehalose-6-phosphate + H2O  (intracellular)
   Genes: MetaCyc_GIYO_1097_MONOMER

799. MNXR24434_i, EC 3.1.3.12
   trehalose-trans-methoxy-mono-mycolate + phosphate ⇌ 6-O-trans-methoxy-mycolyl-trehalose-6-phosphate + H2O  (intracellular)
   Genes: MetaCyc_GIYO_1097_MONOMER

800. MNXR2316_i, EC 6.3.3.2
   (6R)-5,10-methenyltetrahydrofolate + ADP + phosphate ⇌ (6S)-5-formyltetrahydrofolate(2-) + ATP  (intracellular)
   Genes: MetaCyc_GIYO_202_MONOMER

801. MNXR24433_i, EC 3.1.3.12
   trehalose-cis-methoxy-mono-mycolate + phosphate ⇌ 6-O-cis-methoxy-mycolyl-trehalose-6-phosphate + H2O  (intracellular)
   Genes: MetaCyc_GIYO_1097_MONOMER

802. MNXR24432_i, EC 3.1.3.12
   alpha,alpha'-trehalose 6-mycolate + phosphate ⇌ 6-O-mycolyl-trehalose-6-phosphate + H2O  (intracellular)
   Genes: MetaCyc_GIYO_1097_MONOMER

803. (2S)-2-Methylacyl-CoA 2-epimerase (MNXR48726_i), EC 5.1.99.4
   (2R)-2-methylacyl-CoA ⇌ (2S)-2-methylacyl-CoA  (intracellular)
   Genes: MetaCyc_GIYO_5230_MONOMER or MetaCyc_GIYO_2496_MONOMER

804. MNXR19561_i, EC 2.7.10.1, 2.7.10.2
   H(+) + ADP + a protein-L-tyrosine phosphate ⇌ ATP + a [protein]-L-tyrosine  (intracellular)
   Genes: MetaCyc_GIYO_3597_MONOMER or MetaCyc_GIYO_4097_MONOMER or MetaCyc_GIYO_3241_MONOMER or MetaCyc_GIYO_4162_MONOMER or MetaCyc_GIYO_277_MONOMER

805. MNXR20666_i, EC 3.1.3.48
   H2O + a protein-L-tyrosine phosphate ⇌ a [protein]-L-tyrosine + phosphate  (intracellular)
   Genes: MetaCyc_GIYO_924_MONOMER or MetaCyc_GIYO_3595_MONOMER or MetaCyc_GIYO_2110_MONOMER or MetaCyc_GIYO_6253_MONOMER or MetaCyc_GIYO_5802_MONOMER or MetaCyc_GIYO_5832_MONOMER

806. Choline sulfate sulfohydrolase (MNXR1156_i), EC 3.1.6.6
   H(+) + sulfate + choline ⇌ choline sulfate + H2O  (intracellular)
   Genes: MetaCyc_GIYO_4944_MONOMER

807. MNXR61929_i, EC 4.1.99.3
   cyclobutadipyrimidine ⇌ DNA-Adjacent-Pyrimidines  (intracellular)
   Genes: MetaCyc_GIYO_3820_MONOMER or MetaCyc_GIYO_5671_MONOMER

808. MNXR62645_i, EC 3.2.1.52
   H2O + beta-D-GlcpNAc-(1->4)-beta-D-GlcpNAc-(1->4)-beta-D-GlcpNAc ⇌ N-acetyl-D-glucosamine + N,N'-diacetylchitobiose  (intracellular)
   Genes: MetaCyc_GIYO_1076_MONOMER

809. MNXR61699_i, EC 3.2.1.17
   H2O + peptidoglycan ⇌ N-acetyl-D-glucosamine + a peptidoglycan with cleaved N-acetyl-glucosamine  (intracellular)
   Genes: MetaCyc_GIYO_4613_MONOMER or MetaCyc_GIYO_931_MONOMER or MetaCyc_GIYO_1441_MONOMER

810. MNXR62415_i, EC 3.2.1.52
   H2O + an N-acetyl-D-galactosalaminyl-[glycoprotein] ⇌ Polysaccharide + N-acetyl-beta-D-galactosamine  (intracellular)
   Genes: MetaCyc_GIYO_1076_MONOMER

811. 4-hydroxy-3-methoxycinnamoyl-sugar hydrolase (MNXR60385_i), EC 3.1.1.73
   2 H(+) + Polysaccharide + ferulate ⇌ feruloyl-polysaccharide + H2O  (intracellular)
   Genes: MetaCyc_GIYO_5487_MONOMER

812. MNXR9339_i, EC 3.1.3.73
   H2O + adenosylcobalamin 5'-phosphate ⇌ adenosylcobalamin + phosphate  (intracellular)

813. MNXR62348_i, EC 3.4.16.4
   a peptidoglycan dimer (meso-diaminopimelate containing) + 2 H2O ⇌ a peptidoglycan with D,D cross-links (meso-diaminopimelate containing) + 2 D-alanine zwitterion + Undecaprenyl diphosphate  (intracellular)
   Genes: MetaCyc_GIYO_4427_MONOMER

814. MNXR19851_i, EC 3.4.16.4
   D-alanine zwitterion + a N-acetylglucosamine--N-acetylmuramyl-(tetrapeptide) pyrophosphoryl-undecaprenol ⇌ a lipid II + H2O  (intracellular)
   Genes: MetaCyc_GIYO_2579_MONOMER or MetaCyc_GIYO_2842_MONOMER or MetaCyc_GIYO_4427_MONOMER

815. MNXR62358_i, EC 3.4.16.4
   H(+) + a peptidoglycan with D,D cross-link (E. faecium) + 4 D-alanine zwitterion + Undecaprenyl diphosphate ⇌ 2 a peptidoglycan dimer (E. faeciums) + 3 H2O  (intracellular)
   Genes: MetaCyc_GIYO_4427_MONOMER

816. MNXR62357_i, EC 2.4.1.129
   H(+) + a peptidoglycan dimer (E. faeciums) + Undecaprenyl diphosphate ⇌ 2 N-acetylmuramoyl-L-alanyl-D-isoglutaminyl-N-(β-D-asparaginyl)-L-lysyl-D-alanyl-D-alanine-diphosphoundecaprenyl-N-acetylglucosamine  (intracellular)
   Genes: MetaCyc_GIYO_4244_MONOMER or MetaCyc_GIYO_5058_MONOMER

817. MNXR62278_i, EC 3.4.16.4
   H(+) + a peptidoglycan with D,D cross-link (S. aureus) + 4 D-alanine zwitterion + Undecaprenyl diphosphate ⇌ 2 a peptidoglycan dimer (S. aureus) + 3 H2O  (intracellular)
   Genes: MetaCyc_GIYO_4427_MONOMER

818. MNXR62347_i, EC 2.4.1.129
   H(+) + a peptidoglycan dimer (S. aureus) + Undecaprenyl diphosphate ⇌ 2 undecaprenyldiphospho-N-acetyl-(N-acetylglucosaminyl)muramoyl-L-alanyl-D-isoglutaminyl-(glycyl)5-L-lysyl-D-alanyl-D-alanine  (intracellular)
   Genes: MetaCyc_GIYO_4244_MONOMER or MetaCyc_GIYO_5058_MONOMER

819. MNXR21182_i
   4 H2O + 2 a peptidoglycan dimer (mycobacteria) ⇌ H(+) + a peptidoglycan with D,D cross-links (mycobacteria) + 4 D-alanine zwitterion + ω, mono-trans,octa-cis-decaprenyl diphosphate  (intracellular)
   Genes: MetaCyc_GIYO_5058_MONOMER

820. MNXR21181_i
   4 H2O + 2 a peptidoglycan dimer (mycobacteria) ⇌ H(+) + a peptidoglycan with L,D cross-links (mycobacteria) + 4 D-alanine zwitterion + ω, mono-trans,octa-cis-decaprenyl diphosphate  (intracellular)

821. MNXR21372_i, EC 2.4.1.-
   H(+) + ω, mono-trans,octa-cis-decaprenyl diphosphate + a peptidoglycan dimer (mycobacteria) ⇌ 2 N-acetylglucosamine--N-acetylmuramyl-(pentapeptide) pyrophosphoryl-decaprenol  (intracellular)
   Genes: MetaCyc_GIYO_4244_MONOMER or MetaCyc_GIYO_5058_MONOMER

822. UDP-N-acetylmuramoyl-L-alanyl-D-glutamyl-6-carboxy-L-lysyl-D-alanyl-D-alanine carboxypeptidase (MNXR60968_i), EC 3.4.17.8
   D-alanine zwitterion + UDP-N-acetylmuramoyl-L-alanyl-D-glutamyl-meso-2,6-diaminoheptanedioate-D-alanine(4-) ⇌ UDP-N-acetylmuramoyl-L-alanyl-D-glutamyl-6-carboxy-L-lysyl-D-alanyl-D-alanine + H2O  (intracellular)
   Genes: MetaCyc_GIYO_2579_MONOMER or MetaCyc_GIYO_2842_MONOMER

823. MNXR35070_i, EC 3.4.17.14
   D-alanine zwitterion + UDP-N-acetylmuramoyl-L-alanyl-γ-D-glutamyl-L-lysyl-D-alanine ⇌ UDP-N-acetylmuramoyl-L-alanyl-gamma-D-glutamyl-L-lysyl-D-alanyl-D-alanine(3-) + H2O  (intracellular)
   Genes: MetaCyc_GIYO_2579_MONOMER or MetaCyc_GIYO_2842_MONOMER

824. MNXR26369_i, EC 6.3.2.10
   H(+) + UDP-N-acetylmuramoyl-L-alanyl-gamma-D-glutamyl-L-lysyl-D-alanyl-D-alanine(3-) + ADP + phosphate ⇌ ATP + D-alanyl-D-alanine + UDP-N-acetylmuramoyl-L-alanyl-D-gamma-glutamyl-L-lysine(3-)  (intracellular)
   Genes: MetaCyc_GIYO_398_MONOMER

825. D-Ala-D-Ala dipeptidase (MNXR612_i), EC 3.4.13.22, 3.4.17.14
   H2O + D-alanyl-D-alanine ⇌ 2 D-alanine zwitterion  (intracellular)
   Genes: MetaCyc_GIYO_4442_MONOMER

826. MNXR19855_i, EC 3.4.17.13
   D-alanine zwitterion + N-Acetyl-D-glucosaminyl-N-acetylmuramoyl-L-Ala-D-glutamyl-6-carboxy-L-lysine ⇌ N-Acetyl-D-glucosaminyl-N-acetylmuramoyl-L-Ala-D-glutamyl-6-carboxy-L-lysyl-D-alanine + H2O  (intracellular)
   Genes: MetaCyc_GIYO_1942_MONOMER

827. MNXR26737_i, EC 3.4.17.13
   H2O + L-alanyl-gamma-D-glutamyl-meso-diaminopimelate-D-alanine ⇌ L-alanyl-gamma-D-glutamyl-meso-diaminopimelate + D-alanine zwitterion  (intracellular)
   Genes: MetaCyc_GIYO_1942_MONOMER

828. MNXR61525_i, EC 2.4.1.129
   undecaprenyldiphosphonato-N-acetyl-(N-acetylglucosaminyl)muramoyl-L-alanyl-gamma-D-glutamyl-L-lysyl-D-alanyl-D-alanine + peptidoglycan ⇌ peptidoglycan + Undecaprenyl diphosphate  (intracellular)
   Genes: MetaCyc_GIYO_4244_MONOMER or MetaCyc_GIYO_5058_MONOMER

829. MNXR63920_i, EC 2.4.1.129
   H(+) + a peptidoglycan dimer (meso-diaminopimelate containing) + Undecaprenyl diphosphate ⇌ 2 N-acetylmuramoyl-L-alanyl-D-glutamyl-meso-2,6-diaminopimelyl-D-alanyl-D-alanine-diphosphoundecaprenyl-N-acetylglucosamine  (intracellular)
   Genes: MetaCyc_GIYO_466_MONOMER or MetaCyc_GIYO_4244_MONOMER or MetaCyc_GIYO_5058_MONOMER

830. MNXR62355_i, EC 2.4.1.129
   H(+) + a peptidoglycan dimer (tetrapeptide) + Undecaprenyl diphosphate ⇌ 2 N-acetylmuramoyl-L-alanyl-D-isoglutaminyl-N-(β-D-asparaginyl)-L-lysyl-D-alanine-diphosphoundecaprenyl-N-acetylglucosamine  (intracellular)
   Genes: MetaCyc_GIYO_4244_MONOMER or MetaCyc_GIYO_5058_MONOMER

831. MNXR24194_i, EC 5.99.1.-
   a DNA segment ⇌ a DNA segment in reverse orientation  (intracellular)
   Genes: MetaCyc_GIYO_2607_MONOMER

832. MNXR61838_i, EC 5.99.1.3
   ATP + double-stranded DNA ⇌ a negatively supercoiled DNA + ADP + phosphate  (intracellular)
   Genes: MetaCyc_GIYO_5558_MONOMER or MetaCyc_GIYO_68_MONOMER or MetaCyc_GIYO_975_MONOMER

833. MNXR20040_i, EC 5.99.1.2
   a negatively supercoiled DNA ⇌ a relaxed DNA  (intracellular)
   Genes: MetaCyc_GIYO_5558_MONOMER or MetaCyc_GIYO_2342_MONOMER or MetaCyc_GIYO_2343_MONOMER or MetaCyc_GIYO_103_MONOMER

834. MNXR56429_i, EC 3.1.3.3
   H(+) + serine zwitterion + phosphate ⇌ H(+) + O-phosphonatooxyserine(2-) + H2O  (intracellular)
   Genes: MetaCyc_GIYO_612_MONOMER or MetaCyc_GIYO_2166_MONOMER or MetaCyc_GIYO_1748_MONOMER

835. MNXR24139_i, EC 3.2.2.23
   an AP(apurinic or apyrimidinic) site created by glycosylic bond cleavage ⇌ a damaged DNA (purine or pyrimidine)  (intracellular)
   Genes: MetaCyc_GIYO_2740_MONOMER

836. MNXR9193_i, EC 5.4.99.28
   a tRNA pseudouridine32 ⇌ a tRNA uridine32  (intracellular)
   Genes: MetaCyc_GIYO_1759_MONOMER or MetaCyc_GIYO_1991_MONOMER or MetaCyc_GIYO_2489_MONOMER

837. D-arabinose-5-phosphate aldose-ketose-isomerase (MNXR300_i), EC 5.3.1.13
   D-arabinose 5-phosphate ⇌ D-ribulose 5-phosphate(2-)  (intracellular)
   Genes: MetaCyc_GIYO_2728_MONOMER

838. MNXR9197_i, EC 5.4.99.20
   a 23S rRNA pseudouridine2457 ⇌ a 23S rRNA uridine2457  (intracellular)
   Genes: MetaCyc_GIYO_1759_MONOMER or MetaCyc_GIYO_1991_MONOMER or MetaCyc_GIYO_2489_MONOMER

839. MNXR9199_i, EC 5.4.99.22
   a pseudouridine2605 in 23S rRNA ⇌ a 23S rRNA uridine2605  (intracellular)
   Genes: MetaCyc_GIYO_1481_MONOMER or MetaCyc_GIYO_1759_MONOMER or MetaCyc_GIYO_1991_MONOMER or MetaCyc_GIYO_2489_MONOMER

840. MNXR21745_i, EC 5.4.99.24
   a 23S rRNA pseudouridine955/2504/2580 ⇌ a 23S rRNA uridine955/2504/2580  (intracellular)
   Genes: MetaCyc_GIYO_1049_MONOMER or MetaCyc_GIYO_1759_MONOMER or MetaCyc_GIYO_1991_MONOMER or MetaCyc_GIYO_2489_MONOMER

841. MNXR9198_i, EC 5.4.99.21
   a 23S rRNA pseudouridine2604 ⇌ a uridine2604 in 23S rRNA  (intracellular)
   Genes: MetaCyc_GIYO_1759_MONOMER or MetaCyc_GIYO_1991_MONOMER or MetaCyc_GIYO_2489_MONOMER

842. D-5-monosubstituted-hydantoin racemase (MNXR24014_i), EC 5.1.99.5
   a D-5-monosubstituted hydantoin ⇌ an L-5-monosubstituted hydantoin  (intracellular)
   Genes: MetaCyc_GIYO_1939_MONOMER

843. MNXR21744_i, EC 5.4.99.23
   a 23S rRNA pseudouridine1911/1915/1917 ⇌ a 23S rRNA uridine1911/1915/1917  (intracellular)
   Genes: MetaCyc_GIYO_1759_MONOMER or MetaCyc_GIYO_1991_MONOMER or MetaCyc_GIYO_2489_MONOMER

844. MNXR63743_i
   L-5-benzyl-hydantoin ⇌ D-5-benzyl-hydantoin  (intracellular)
   Genes: MetaCyc_GIYO_1939_MONOMER

845. 1,8-Diazacyclotetradecane-2,9-dione lactamhydrolase (MNXR6733_i), EC 3.5.2.12
   H2O + 1,8-diazacyclotetradecane-2,9-dione ⇌ N-(6-aminohexanoyl)-6-aminohexanoic acid zwitterion  (intracellular)

846. MNXR22576_i, EC 3.5.1.46
   N-(6-aminohexanoyl)-6-aminohexanoic acid zwitterion ⇌ 6-aminohexanoate oligomer + H2O  (intracellular)
   Genes: MetaCyc_GIYO_5196_MONOMER

847. N-(6-aminohexanoyl)-6-aminohexanoate amidohydrolase (MNXR587_i), EC 3.5.1.46
   H2O + N-(6-aminohexanoyl)-6-aminohexanoic acid zwitterion ⇌ 2 6-aminohexanoic acid zwitterion  (intracellular)
   Genes: MetaCyc_GIYO_5196_MONOMER

848. MNXR63871_i
   ADP + single-stranded DNA + phosphate ⇌ a supercoiled duplex DNA + ATP  (intracellular)
   Genes: MetaCyc_GIYO_3918_MONOMER or MetaCyc_GIYO_4270_MONOMER or MetaCyc_GIYO_576_MONOMER or MetaCyc_GIYO_1761_MONOMER or MetaCyc_GIYO_1837_MONOMER or MetaCyc_GIYO_3009_MONOMER or MetaCyc_GIYO_3117_MONOMER

849. MNXR9196_i, EC 5.4.99.19
   a 16S rRNA pseudouridine516 ⇌ a 16S rRNA uridine516  (intracellular)
   Genes: MetaCyc_GIYO_2450_MONOMER

850. MNXR63873_i, EC 2.7.7.-
   single-stranded DNA ⇌ a short RNA Segment  (intracellular)
   Genes: MetaCyc_GIYO_6221_MONOMER or MetaCyc_GIYO_3700_MONOMER

851. MNXR62102_i, EC 2.5.1.17
   ATP + cob(I)yrinate a,c-diamide ⇌ adenosylcob(III)yrinate a,c-diamide + triphosphate(4-)  (intracellular)
   Genes: MetaCyc_GIYO_588_MONOMER or MetaCyc_GIYO_1654_MONOMER

852. D-glycero-beta-D-manno-heptose-7-phosphate aldose-ketose-isomerase (MNXR19002_i), EC 5.3.1.28
   sedoheptulose 7-phosphate(2-) ⇌ D-glycero-D-manno-heptose 7-phosphate  (intracellular)
   Genes: MetaCyc_GIYO_3064_MONOMER

853. MNXR58824_i, EC 2.7.1.167
   H(+) + D-glycero-beta-D-manno-heptose 1,7-bisphosphate + ADP ⇌ D-glycero-D-manno-heptose 7-phosphate + ATP  (intracellular)
   Genes: MetaCyc_GIYO_987_MONOMER

854. MNXR11325_i, EC 2.7.8.26
   H(+) + GMP(3-) + adenosylcobalamin 5'-phosphate ⇌ adenosylcobinamide-GDP + alpha-ribazole 5'-phosphate(2-)  (intracellular)
   Genes: MetaCyc_GIYO_2414_MONOMER

855. MNXR32942_i, EC 5.3.1.5
   aldehydo-D-xylose ⇌ D-xylulose  (intracellular)
   Genes: MetaCyc_GIYO_4295_MONOMER

856. MNXR5372_i, EC 2.7.1.17
   H(+) + D-xylulose 5-phosphate(2-) + ADP ⇌ ATP + D-xylulose  (intracellular)
   Genes: MetaCyc_GIYO_4294_MONOMER or MetaCyc_GIYO_2547_MONOMER or MetaCyc_GIYO_2566_MONOMER

857. MNXR24206_i, EC 2.7.7.-
   an insertion sequence element IS30 ⇌ an insertion sequence IS30 with integrated transposon  (intracellular)
   Genes: MetaCyc_GIYO_1496_MONOMER or MetaCyc_GIYO_2948_MONOMER

858. MNXR19906_i, EC 3.4.21.88
   cleaved repressor LexA ⇌ repressor LexA  (intracellular)
   Genes: MetaCyc_GIYO_1603_MONOMER

859. MNXR24190_i, EC 6.5.1.-
   a 3' half-tRNA molecule with a hydroxyl on its 5' end ⇌ a ligated tRNA  (intracellular)
   Genes: MetaCyc_GIYO_2944_MONOMER

860. MNXR61609_i, EC 2.7.1.156
   H(+) + a purine diphosphate + adenosylcobinamide phosphate(1-) ⇌ a purine triphosphate + adenosylcobinamide  (intracellular)
   Genes: MetaCyc_GIYO_2409_MONOMER

861. MNXR62919_i, EC 3.1.3.27
   H2O + phosphatidylglycerophosphate (1-octadecenoyl(9Z), 2-palmitoyl) ⇌ phosphate + 1-18:1-2-16:0-phosphatidylglycerol  (intracellular)
   Genes: MetaCyc_GIYO_481_MONOMER

862. MNXR61823_i, EC 3.7.1.8
   H(+) + benzoate + 2-Hydroxy-2,4-pentadienoate ⇌ 2,6-dioxo-6-phenylhexa-3-enoate + H2O  (intracellular)

863. MNXR62925_i
   2,6-dioxo-6-phenylhexa-3-enoate ⇌ 2,6-Dioxo-6-phenylhexa-3-enoate  (intracellular)

864. MNXR20475_i, EC 2.7.1.95
   H(+) + a kanamycin-3-phosphate + ADP ⇌ kanamycins + ATP  (intracellular)
   Genes: MetaCyc_GIYO_3244_MONOMER or MetaCyc_GIYO_3480_MONOMER

865. MNXR10776_i, EC 3.1.1.13, 3.1.1.2, 3.1.1.3
   H(+) + butyrate + 1,2-dibutyrin ⇌ tributyrin + H2O  (intracellular)

866. Nomega,Nomega'-dimethyl-L-arginine dimethylamidohydrolase (MNXR7023_i), EC 3.5.3.18
   H2O + N(omega),N(omega)-dimethyl-L-arginine ⇌ L-citrulline zwitterion + dimethylaminium  (intracellular)
   Genes: MetaCyc_GIYO_3870_MONOMER

867. beta-Lactamhydrolase (MNXR37040_i), EC 3.5.2.6
   beta-lactam + H2O ⇌ a substituted β-amino acid  (intracellular)
   Genes: MetaCyc_GIYO_2550_MONOMER or MetaCyc_GIYO_4200_MONOMER or MetaCyc_GIYO_4453_MONOMER or MetaCyc_GIYO_4825_MONOMER or MetaCyc_GIYO_5515_MONOMER

868. MNXR37237_i, EC 2.4.2.1
   purine ribonucleoside + phosphate ⇌ alpha-D-ribose 1-phosphate(2-) + purine nucleobase  (intracellular)
   Genes: MetaCyc_GIYO_4344_MONOMER or MetaCyc_GIYO_4921_MONOMER

869. MNXR61951_i, EC 2.4.1.-
   H(+) + dTDP + alpha-D-FucNAc4-(1->4)-beta-D-ManNAcA-(1->4)-D-GlcNAc-undecaprenyl diphosphate ⇌ beta-D-ManNAcA-(1->4)-alpha-D-GlcNAc-1-diphospho-ditrans,octacis-undecaprenol + dTDP-4-acetamido-4,6-dideoxy-D-galactose  (intracellular)

870. MNXR61953_i, EC 3.1.1.25
   H(+) + D-galactonate ⇌ D-glucono-1,4-lactone + H2O  (intracellular)

871. MNXR62226_i, EC 4.1.2.25
   glycolaldehyde + 2-amino-6-(hydroxymethyl)-7,8-dihydropteridin-4-ol ⇌ 7,8-dihydromonapterin  (intracellular)
   Genes: MetaCyc_GIYO_5006_MONOMER or MetaCyc_GIYO_259_MONOMER

872. MNXR24324_i, EC 3.1.13.1
   AMP + RNase II substrate with no poly-A tail ⇌ RNase II poly-A substrate mRNA  (intracellular)
   Genes: MetaCyc_GIYO_1048_MONOMER or MetaCyc_GIYO_2285_MONOMER or MetaCyc_GIYO_464_MONOMER or MetaCyc_GIYO_1556_MONOMER

873. MNXR8196_i, EC 1.8.98.1
   methanophenazine + coenzyme M + coenzyme B(3-) ⇌ CoM-S-S-CoB(4-) + dihydromethanophenazine  (intracellular)
   Genes: MetaCyc_GIYO_4964_MONOMER or MetaCyc_GIYO_2113_MONOMER

874. MNXR20028_i, EC 4.2.99.18
   a 3'-terminal unsaturated sugar + a 5'-phosphopolynucleotide ⇌ a DNA containing abasic site  (intracellular)
   Genes: MetaCyc_GIYO_2312_MONOMER

875. ATP:1,6-anhydro-N-acetylmuramate 6-phosphotransferase (MNXR726_i), EC 2.7.1.170
   H2O + 1,6-anhydro-N-acetyl-beta-muramate + ATP ⇌ H(+) + N-acetyl-beta-muramate 6-phosphate + ADP  (intracellular)
   Genes: MetaCyc_GIYO_537_MONOMER

876. MNXR20574_i, EC 2.7.1.60
   H(+) + ADP + an N-acyl-D-mannosamine 6-phosphate ⇌ ATP + an N-acyl-D-mannosamine  (intracellular)
   Genes: MetaCyc_GIYO_1529_MONOMER

877. MNXR20571_i, EC 5.1.3.8
   an N-acyl-D-mannosamine ⇌ an N-acyl-D-glucosamine  (intracellular)
   Genes: MetaCyc_GIYO_265_MONOMER

878. MNXR56026_i, EC 6.3.2.-
   H(+) + UDP-N-acetylmuramoyl-L-alanyl-D-gamma-glutamyl-meso-2,6-diaminoheptanedioate(4-) + ADP + phosphate ⇌ ATP + UDP-N-acetyl-alpha-D-muramate + L-Ala-D-Glu-meso-A2pm  (intracellular)
   Genes: MetaCyc_GIYO_462_MONOMER

879. MNXR48354_i, EC 5.4.99.12
   a tRNA pseudouridine38-40 ⇌ a tRNA uridine38-40  (intracellular)
   Genes: MetaCyc_GIYO_3884_MONOMER or MetaCyc_GIYO_1486_MONOMER

880. MNXR20621_i, EC 1.11.1.7
   2 H2O + 2 a phenoxyl radical of a phenolic donor ⇌ a phenolic donor + hydrogen peroxide  (intracellular)
   Genes: MetaCyc_GIYO_667_MONOMER

881. MNXR19655_i, EC 3.1.22.4
   DNA combined with exogenous DNA to form a recombinational junction ⇌ resolution of recombinational junction formation of two intact strands  (intracellular)
   Genes: MetaCyc_GIYO_544_MONOMER or MetaCyc_GIYO_1408_MONOMER

882. MNXR49336_i, EC 5.2.1.8
   peptidylproline (ω = 180) ⇌ peptidylproline (ω = 0)  (intracellular)
   Genes: MetaCyc_GIYO_6106_MONOMER or MetaCyc_GIYO_1879_MONOMER or MetaCyc_GIYO_1887_MONOMER or MetaCyc_GIYO_2067_MONOMER or MetaCyc_GIYO_2463_MONOMER or MetaCyc_GIYO_2670_MONOMER or MetaCyc_GIYO_3607_MONOMER or MetaCyc_GIYO_2052_MONOMER

883. MNXR20567_i, EC 2.7.1.59
   H(+) + N-acetyl-D-glucosamine 6-phosphate + ADP ⇌ N-acetyl-beta-D-glucosamine + ATP  (intracellular)
   Genes: MetaCyc_GIYO_3107_MONOMER

884. MNXR63890_i, EC 3.2.1.52
   N-acetyl-beta-D-glucosamine + 1,6-anhydro-N-acetyl-beta-muramate ⇌ N-acetyl-β-D-glucosamine(anhydrous)-N-acetylmuramate + H2O  (intracellular)
   Genes: MetaCyc_GIYO_1076_MONOMER

885. MNXR24228_i, EC 3.5.1.28
   GlcNAc-1,6-anhMurNAc-L-Ala-γ-D-Glu-DAP-D-Ala + H2O ⇌ N-acetyl-β-D-glucosamine(anhydrous)-N-acetylmuramate + L-alanyl-gamma-D-glutamyl-meso-diaminopimelate-D-alanine  (intracellular)
   Genes: MetaCyc_GIYO_447_MONOMER or MetaCyc_GIYO_1558_MONOMER or MetaCyc_GIYO_2525_MONOMER

886. MNXR61477_i, EC 3.8.1.10, 3.8.1.2
   H2O + an (S)-2-haloacid ⇌ (R)-2-hydroxyacid + halide  (intracellular)
   Genes: MetaCyc_GIYO_3968_MONOMER or MetaCyc_GIYO_353_MONOMER or MetaCyc_GIYO_2019_MONOMER

887. MNXR37147_i, EC 3.8.1.3
   glycolate + halide ⇌ a haloacetate + H2O  (intracellular)
   Genes: MetaCyc_GIYO_4485_MONOMER or MetaCyc_GIYO_274_MONOMER

888. MNXR63918_i, EC 3.1.2.-
   H2O + 3-trans,5-cis-tetradecadienoyl-CoA ⇌ H(+) + CoA + 3-trans,5-cis-tetradecadienoate  (intracellular)

889. MNXR63919_i
   3-trans,5-cis-tetradecadienoyl-CoA ⇌ 2-trans,5-cis-tetradecadienoyl-CoA  (intracellular)

890. MNXR24269_i
   H2O + 2-trans,5-cis-tetradecadienoyl-CoA ⇌ 3-hydroxy-5-cis-tetradecenoyl-CoA  (intracellular)
   Genes: MetaCyc_GIYO_3393_MONOMER

891. MNXR20038_i, EC 5.3.4.1
   a protein with correct disulfide bonds ⇌ a protein with incorrect disulfide bonds  (intracellular)
   Genes: MetaCyc_GIYO_104_MONOMER or MetaCyc_GIYO_460_MONOMER or MetaCyc_GIYO_604_MONOMER or MetaCyc_GIYO_2820_MONOMER

892. MNXR24217_i, EC 3.2.1.-
   a peptidoglycan polymer ⇌ a peptidoglycan polymer with GlcNAc end + a peptidoglycan polymer with 1,6-anhydromuropeptide end  (intracellular)
   Genes: MetaCyc_GIYO_5946_MONOMER or MetaCyc_GIYO_5005_MONOMER or MetaCyc_GIYO_203_MONOMER or MetaCyc_GIYO_377_MONOMER or MetaCyc_GIYO_991_MONOMER or MetaCyc_GIYO_1211_MONOMER

893. MNXR10991_i, EC 3.5.2.2
   H(+) + N-carbamoylglycine ⇌ hydantoin + H2O  (intracellular)
   Genes: MetaCyc_GIYO_6140_MONOMER

894. MNXR61700_i, EC 3.2.1.18
   H2O + a sialyloligosaccharide ⇌ an oligosaccharide + N-acetylneuraminate  (intracellular)
   Genes: MetaCyc_GIYO_4316_MONOMER

895. MNXR24497_i, EC 2.1.1.-
   a trans-methoxy-C60-meroacyl-[acp] ⇌ a trans-delta18-37-hydroxy-38-methyl-C58:1-[acp]  (intracellular)
   Genes: MetaCyc_GIYO_2531_MONOMER or MetaCyc_GIYO_5688_MONOMER or MetaCyc_GIYO_5692_MONOMER

896. MNXR20632_i, EC 2.7.11.5
   a phosphorylated isocitrate dehydrogenase + ADP ⇌ an isocitrate dehydrogenase + ATP  (intracellular)
   Genes: MetaCyc_GIYO_2873_MONOMER

897. MNXR61610_i, EC 2.7.1.69
   sucrose + 3'-phospho-L-histidine ⇌ a [protein]-L-histidine + sugar phosphate  (intracellular)
   Genes: MetaCyc_GIYO_2735_MONOMER

898. BIOMASS_REACTION
   glycine + L-tyrosine zwitterion + L-aspartate(1-) + L-lysinium(1+) + L-threonine zwitterion + L-isoleucine zwitterion + L-leucine zwitterion + L-valine zwitterion + L-argininium(1+) + L-asparagine zwitterion + glutamate(1-) + L-glutamine zwitterion + L-proline + L-histidine zwitterion + L-alanine zwitterion + L-serine + L-cysteine zwitterion + L-methionine zwitterion + L-phenylalanine + L-tryptophan zwitterion + AMP + GMP(3-) + CMP + UMP(2-) + dAMP + dGMP(2-) + dCMP(2-) + dTMP + glycogen + ATP → ADP + phosphate + biomass  (biomass)

899. MNXR6708_i, EC 5.3.3.10
   (3E)-5-oxopent-3-ene-1,2,5-tricarboxylate ⇌ (3E)-5-oxopent-3-ene-1,2,5-tricarboxylate  (intracellular)
   Genes: MetaCyc_GIYO_4129_MONOMER or MetaCyc_GIYO_4133_MONOMER or MetaCyc_GIYO_778_MONOMER

900. MNXR22498_i, EC 3.2.1.15
   H2O + a homogalacturonan ⇌ a homogalacturonan  (intracellular)
   Genes: MetaCyc_GIYO_5540_MONOMER or MetaCyc_GIYO_5300_MONOMER

901. MNXR61633_i, EC 3.1.1.75
   (R)-3-hydroxybutanoate + a poly-β-hydroxybutyrate ⇌ H2O + a poly-β-hydroxybutyrate  (intracellular)
   Genes: MetaCyc_GIYO_5568_MONOMER or MetaCyc_GIYO_3630_MONOMER

902. MNXR20341_i, EC 3.6.1.11
   H2O + long chain polyphosphate ⇌ long chain polyphosphate + phosphate  (intracellular)
   Genes: MetaCyc_GIYO_1231_MONOMER

903. MNXR20651_i, EC 2.7.4.1
   ATP + long chain polyphosphate ⇌ long chain polyphosphate + ADP  (intracellular)
   Genes: MetaCyc_GIYO_1230_MONOMER

904. MNXR19827_i, EC 3.4.11.-, 3.4.11.2, 3.4.21.-
   polypeptide ⇌ 2 polypeptide  (intracellular)
   Genes: MetaCyc_GIYO_4364_MONOMER or MetaCyc_GIYO_1067_MONOMER or MetaCyc_GIYO_2576_MONOMER or MetaCyc_GIYO_2910_MONOMER or MetaCyc_GIYO_331_MONOMER or MetaCyc_GIYO_861_MONOMER

905. MNXR63593_i, EC 1.11.1.7
   hydrogen peroxide + 2 Betanidin ⇌ betanidin quinone + 2 H2O + Betanidin  (intracellular)
   Genes: MetaCyc_GIYO_667_MONOMER